L-lysine degradation via saccharopine pathway in Faecalibacter rhinopitheci

Class: Amino-acid degradation. Proteins placed by automatic annotation (unreviewed entries).

Sub-pathway: glutaryl-CoA from L-lysine
Step 6 of 6: dihydrolipoyllysine-residue succinyltransferase (EC 2.3.1.61). Genes: odhB (IM532_10735, A0A8J7K4W2)
  N(6)-[(R)-dihydrolipoyl]-L-lysyl-[protein] + succinyl-CoA = N(6)-[(R)-S(8)-succinyldihydrolipoyl]-L-lysyl-[protein] + CoA [RHEA:15213]
